Organism: Formivibrio citricus. Proteins placed by automatic annotation (unreviewed entries).

Sub-pathway: 2-oxobutanoate from L-threonine
Step 1 of 1: threonine ammonia-lyase (EC 4.3.1.19). Genes: ilvA (SAMN05660284_01294, A0A1I4YCF0)
  L-threonine = 2-oxobutanoate + NH4(+) [RHEA:22108]

Sub-pathway: L-isoleucine from 2-oxobutanoate
Step 1 of 4: acetolactate synthase (EC 2.2.1.6). Genes: SAMN05660284_00315 (A0A1I4VQ14), SAMN05660284_00314 (A0A1I4VQG2)
  2 pyruvate + H(+) = (2S)-2-acetolactate + CO2 [RHEA:25249]
Step 2 of 4: ketol-acid reductoisomerase (NADP(+)) (EC 1.1.1.86); ketol-acid reductoisomerase [NAD(P)(+)] (EC 1.1.1.383). Genes: ilvC (SAMN05660284_00313, A0A1I4VPG3)
  (2R)-2,3-dihydroxy-3-methylbutanoate + NADP(+) = (2S)-2-acetolactate + NADPH + H(+) [RHEA:22068]
  (2R,3R)-2,3-dihydroxy-3-methylpentanoate + NADP(+) = (S)-2-ethyl-2-hydroxy-3-oxobutanoate + NADPH + H(+) [RHEA:13493]
Step 3 of 4: dihydroxy-acid dehydratase (EC 4.2.1.9). Genes: ilvD (SAMN05660284_01425, A0A1I4YQJ4)
  (2R,3R)-2,3-dihydroxy-3-methylpentanoate = (S)-3-methyl-2-oxopentanoate + H2O [RHEA:27694]
  (2R)-2,3-dihydroxy-3-methylbutanoate = 3-methyl-2-oxobutanoate + H2O [RHEA:24809]
Step 4 of 4: branched-chain-amino-acid transaminase (EC 2.6.1.42). Genes: ilvE (SAMN05660284_00461, A0A1I4VZV4)
  L-leucine + 2-oxoglutarate = 4-methyl-2-oxopentanoate + L-glutamate [RHEA:18321]
  L-isoleucine + 2-oxoglutarate = (S)-3-methyl-2-oxopentanoate + L-glutamate [RHEA:24801]
  L-valine + 2-oxoglutarate = 3-methyl-2-oxobutanoate + L-glutamate [RHEA:24813]
Step 4 of 4: branched-chain-amino-acid transaminase (EC 2.6.1.42). Genes: ilvE (SAMN05660284_02779, A0A1I5DY99)
  L-valine + 2-oxoglutarate = 3-methyl-2-oxobutanoate + L-glutamate [RHEA:24813]
  L-leucine + 2-oxoglutarate = 4-methyl-2-oxopentanoate + L-glutamate [RHEA:18321]
  L-isoleucine + 2-oxoglutarate = (S)-3-methyl-2-oxopentanoate + L-glutamate [RHEA:24801]

Pathway: L-isoleucine biosynthesis (amino-acid biosynthesis) in Formivibrio citricus.
